Target: Carnmt1
Organism: Rattus norvegicus (translated from human by orthology)
Evidence: text mining, prediction, high-throughput screens or automatic expansion of pathway diagrams; not curated as such by hand
Identifier: A0A0H2UHK4

Text-mined or predicted regulation:
Transcription factors without a cited paper, each regulates transcription of Carnmt1: A0A8I5ZMQ8, E2f4, Ets1, Foxa1, Hnf4a, Runx1, Tfap2c [PAZAR, DoRothEA confidence D]; Egr1 [ENCODE-proximal, PAZAR, DoRothEA confidence D]